# Dctn6
Organism: Rattus norvegicus (translated from human by orthology)
Evidence: text mining, prediction, high-throughput screens or automatic expansion of pathway diagrams; not curated as such by hand
Identifier: A0A8I5Y4I3

Text-mined or predicted regulation:
- Transcription factors without a cited paper, each regulates transcription of Dctn6: A0A8I5ZMQ8, Ets1, Fos, Foxa1, Gata2, Hnf4a, Tfap2c [PAZAR, DoRothEA confidence D]; A6JIQ4, Setdb1 [ENCODE-proximal]; A6K0R2 [ReMap, DoRothEA confidence D]